# Glycolysis / Gluconeogenesis - Sphingomonas lutea
KEGG pathway slut00010
Organism: Sphingomonas lutea (Prokaryotes > Bacteria > Alphaproteobacteria > Sphingomonas)
Projected from a reference pathway through KEGG orthologs, so not all of it need apply to this organism.
Only part of this genome's gene assignments is listed here.
Class: Metabolism > Carbohydrate metabolism

Glycolysis, core module involving three-carbon compounds (module M00002, complete in this genome):
1. Glycerone phosphate <=> D-Glyceraldehyde 3-phosphate. D-Glyceraldehyde 3-phosphate <=> Glycerone phosphate (R01015, EC 5.3.1.1). Catalysed by triosephosphate isomerase (TIM): H9L13_08670.
2. D-Glyceraldehyde 3-phosphate <=> 3-Phospho-D-glyceroyl phosphate. D-Glyceraldehyde 3-phosphate + Orthophosphate + NAD+ <=> 3-Phospho-D-glyceroyl phosphate + NADH + H+ (R01061, EC 1.2.1.12). Catalysed by glyceraldehyde 3-phosphate dehydrogenase (phosphorylating): gap (H9L13_08875).
3. 3-Phospho-D-glyceroyl phosphate <=> 3-Phospho-D-glycerate. ATP + 3-Phospho-D-glycerate <=> ADP + 3-Phospho-D-glyceroyl phosphate (R01512, EC 2.7.2.3). Catalysed by phosphoglycerate kinase: H9L13_08870.
4. 3-Phospho-D-glycerate <=> 2-Phospho-D-glycerate. 2-Phospho-D-glycerate <=> 3-Phospho-D-glycerate (R01518, EC 5.4.2.11). Catalysed by 2,3-bisphosphoglycerate-dependent phosphoglycerate mutase: gpmA (H9L13_02570).
5. 2-Phospho-D-glycerate <=> Phosphoenolpyruvate. 2-Phospho-D-glycerate <=> Phosphoenolpyruvate + H2O (R00658, EC 4.2.1.11). Catalysed by enolase 1/2/3: eno (H9L13_07650).
6. Phosphoenolpyruvate => Pyruvate. ATP + Pyruvate <=> ADP + Phosphoenolpyruvate (R00200, EC 2.7.1.40). Catalysed by pyruvate kinase: pyk (H9L13_04485).

Pyruvate oxidation, pyruvate => acetyl-CoA (module M00307, complete in this genome):
1. Pyruvate + Thiamin diphosphate => 2-(alpha-Hydroxyethyl)thiamine diphosphate. Pyruvate + Thiamin diphosphate <=> 2-(alpha-Hydroxyethyl)thiamine diphosphate + CO2 (R00014, EC 1.2.4.1). Catalysed by pyruvate dehydrogenase E1 component subunit alpha: pdhA (H9L13_07660); pyruvate dehydrogenase E1 component subunit beta: H9L13_07665; pyruvate dehydrogenase E1 component: H9L13_04430.
2. 2-(alpha-Hydroxyethyl)thiamine diphosphate + Enzyme N6-(lipoyl)lysine <=> [Dihydrolipoyllysine-residue acetyltransferase] S-acetyldihydrolipoyllysine + Thiamin diphosphate (R03270, EC 1.2.4.1). Catalysed by pyruvate dehydrogenase E1 component subunit alpha: pdhA; pyruvate dehydrogenase E1 component subunit beta: H9L13_07665; pyruvate dehydrogenase E1 component: H9L13_04430.
3. [Dihydrolipoyllysine-residue acetyltransferase] S-acetyldihydrolipoyllysine <=> Acetyl-CoA + Enzyme N6-(dihydrolipoyl)lysine. Acetyl-CoA + Enzyme N6-(dihydrolipoyl)lysine <=> CoA + [Dihydrolipoyllysine-residue acetyltransferase] S-acetyldihydrolipoyllysine (R02569, EC 2.3.1.12). Catalysed by pyruvate dehydrogenase E2 component (dihydrolipoyllysine-residue acetyltransferase): H9L13_11685.
Alternative to steps 1-3: Pyruvate => Acetyl-CoA. Pyruvate + CoA + NAD+ <=> Acetyl-CoA + CO2 + NADH + H+ (R00209, EC 1.2.1.104). Catalysed by pyruvate dehydrogenase E1 component subunit alpha: pdhA; pyruvate dehydrogenase E1 component subunit beta: H9L13_07665; pyruvate dehydrogenase E1 component: H9L13_04430; dihydrolipoyl dehydrogenase: lpdA (H9L13_11670), lpdA (H9L13_11820); pyruvate dehydrogenase E2 component (dihydrolipoyllysine-residue acetyltransferase): H9L13_11685. Alternatively: 2 Reduced ferredoxin + Acetyl-CoA + CO2 + 2 H+ <=> 2 Oxidized ferredoxin + Pyruvate + CoA (R01196, EC 1.2.7.11). Catalysed by 2-oxoglutarate/2-oxoacid ferredoxin oxidoreductase subunit alpha: H9L13_05120; 2-oxoglutarate/2-oxoacid ferredoxin oxidoreductase subunit beta: H9L13_05125.
4. Enzyme N6-(dihydrolipoyl)lysine <=> Enzyme N6-(lipoyl)lysine. Enzyme N6-(dihydrolipoyl)lysine + NAD+ <=> Enzyme N6-(lipoyl)lysine + NADH + H+ (R07618, EC 1.8.1.4). Catalysed by dihydrolipoyl dehydrogenase: lpdA.

Glycolysis (Embden-Meyerhof pathway), glucose => pyruvate (module M00001, partly present):
1. alpha-D-Glucose => alpha-D-Glucose 6-phosphate. Reaction R01786 or R02189 or R09085.
2. alpha-D-Glucose 6-phosphate <=> D-Fructose 6-phosphate (R13199, EC 5.3.1.9). Catalysed by glucose-6-phosphate isomerase: pgi (H9L13_05995).
3. D-Fructose 6-phosphate => D-Fructose 1,6-bisphosphate. ATP + D-Fructose 6-phosphate <=> ADP + D-Fructose 1,6-bisphosphate (R00756, EC 2.7.1.11). Catalysed by 6-phosphofructokinase 2: H9L13_04890.
4. D-Fructose 1,6-bisphosphate <=> Glycerone phosphate + D-Glyceraldehyde 3-phosphate (R01068, EC 4.1.2.13). Catalysed by fructose-bisphosphate aldolase, class I: H9L13_08865.
5. Glycerone phosphate <=> D-Glyceraldehyde 3-phosphate. Reaction R01015 (H9L13_08670), as in step 1 of module M00002.
6. D-Glyceraldehyde 3-phosphate <=> 3-Phospho-D-glyceroyl phosphate. Reaction R01061 (gap), as in step 2 of module M00002.
7. 3-Phospho-D-glyceroyl phosphate <=> 3-Phospho-D-glycerate. Reaction R01512 (H9L13_08870), as in step 3 of module M00002.
8. 3-Phospho-D-glycerate <=> 2-Phospho-D-glycerate. Reaction R01518 (gpmA), as in step 4 of module M00002.
9. 2-Phospho-D-glycerate <=> Phosphoenolpyruvate. Reaction R00658 (eno), as in step 5 of module M00002.
10. Phosphoenolpyruvate => Pyruvate. Reaction R00200 (pyk), as in step 6 of module M00002.

Further reactions:
D-Fructose 1,6-bisphosphate => D-Fructose 6-phosphate. D-Fructose 1,6-bisphosphate + H2O <=> D-Fructose 6-phosphate + Orthophosphate (R00762, EC 3.1.3.11). Catalysed by fructose-1,6-bisphosphatase II / sedoheptulose-1,7-bisphosphatase: glpX (H9L13_04645).
alpha-D-Glucose <=> beta-D-Glucose (R01602, EC 5.1.3.3). Catalysed by aldose 1-epimerase: H9L13_02830.
alpha-D-Glucose 6-phosphate <=> beta-D-Glucose 6-phosphate (R02739, EC 5.3.1.9). Catalysed by glucose-6-phosphate isomerase: pgi.
alpha-D-Glucose 6-phosphate <=> beta-D-Fructose 6-phosphate (R02740, EC 5.3.1.9). Catalysed by glucose-6-phosphate isomerase: pgi.
Acetate => Acetyl-CoA. ATP + Acetate + CoA <=> AMP + Diphosphate + Acetyl-CoA (R00235, EC 6.2.1.1). Catalysed by acetyl-CoA synthetase: acs (H9L13_04410).
Ethanol <=> Acetaldehyde. Ethanol + NADP+ <=> Acetaldehyde + NADPH + H+ (R00746, EC 1.1.1.2). Catalysed by alcohol dehydrogenase (NADP+): H9L13_04415.

Modules complete in this genome:
Glycolysis, core module involving three-carbon compounds (M00002)
Pyruvate oxidation, pyruvate => acetyl-CoA (M00307)
